A KEGG organism pathway
Organism: Candidatus Phytoplasma solani (Prokaryotes > Bacteria > Mycoplasmatota > Phytoplasma)
Derived from the reference map by orthology, which does not show that the pathway is active here.
Only part of this genome's gene assignments is listed here.

[Reactions]
  1-Acyl-sn-glycerol 3-phosphate => Phosphatidate. Phosphatidate + CoA <=> 1-Acyl-sn-glycerol 3-phosphate + Acyl-CoA (R02241, EC 2.3.1.51). Catalysed by 1-acyl-sn-glycerol-3-phosphate acyltransferase: plsC (S284_03460).
  Acyl phosphate + sn-Glycerol 3-phosphate => 1-Acyl-sn-glycerol 3-phosphate. Acyl phosphate + sn-Glycerol 3-phosphate <=> 1-Acyl-sn-glycerol 3-phosphate + Orthophosphate (R12241, EC 2.3.1.275). Catalysed by acyl phosphate:glycerol-3-phosphate acyltransferase: plsY (S284_04460).
  1,2-Diacyl-sn-glycerol => 1,2-Diacyl-3-alpha-D-glucosyl-sn-glycerol. UDP-glucose + 1,2-Diacyl-sn-glycerol <=> UDP + 1,2-Diacyl-3-alpha-D-glucosyl-sn-glycerol (R10850, EC 2.4.1.337). Catalysed by 1,2-diacylglycerol 3-alpha-glucosyltransferase: rfaG (S284_02790).
  Acyl-[acyl-carrier protein] => Acyl phosphate. Acyl-[acyl-carrier protein] + Orthophosphate <=> Acyl phosphate + Acyl-carrier protein (R12240, EC 2.3.1.274). Catalysed by phosphate acyltransferase: plsX (S284_00550).

Name of this pathway: Glycerolipid metabolism - Candidatus Phytoplasma solani
KEGG pathway psol00561
Class: Metabolism > Lipid metabolism
